L-histidine biosynthesis in Haloflavibacter putidus

Class: Amino-acid biosynthesis. Proteins placed by automatic annotation (unreviewed entries).

Sub-pathway: L-histidine from 5-phospho-alpha-D-ribose 1-diphosphate
Step 1 of 9: ATP phosphoribosyltransferase (EC 2.4.2.17). Genes: hisG (FKR84_06585, A0A507ZPW8)
  1-(5-phospho-beta-D-ribosyl)-ATP + diphosphate = 5-phospho-alpha-D-ribose 1-diphosphate + ATP [RHEA:18473]
Step 3 of 9: phosphoribosyl-AMP cyclohydrolase (EC 3.5.4.19); phosphoribosyl-ATP diphosphatase (EC 3.6.1.31). Genes: hisI (FKR84_06550, A0A507ZR12)
  1-(5-phospho-beta-D-ribosyl)-5'-AMP + H2O = 1-(5-phospho-beta-D-ribosyl)-5-[(5-phospho-beta-D-ribosylamino)methylideneamino]imidazole-4-carboxamide [RHEA:20049]
  1-(5-phospho-beta-D-ribosyl)-ATP + H2O = 1-(5-phospho-beta-D-ribosyl)-5'-AMP + diphosphate + H(+) [RHEA:22828]
Step 4 of 9: 1-(5-phosphoribosyl)-5-[(5-phosphoribosylamino)methylideneamino]imidazole-4-carboxamide isomerase (EC 5.3.1.16). Genes: hisA (FKR84_06560, A0A507ZRA2)
  1-(5-phospho-beta-D-ribosyl)-5-[(5-phospho-beta-D-ribosylamino)methylideneamino]imidazole-4-carboxamide = 5-[(5-phospho-1-deoxy-D-ribulos-1-ylimino)methylamino]-1-(5-phospho-beta-D-ribosyl)imidazole-4-carboxamide [RHEA:15469]
Step 5 of 9: imidazole glycerol-phosphate synthase (EC 4.3.2.10). Genes: hisF (FKR84_06555, A0A507ZZP3)
  5-[(5-phospho-1-deoxy-D-ribulos-1-ylimino)methylamino]-1-(5-phospho-beta-D-ribosyl)imidazole-4-carboxamide + L-glutamine = D-erythro-1-(imidazol-4-yl)glycerol 3-phosphate + 5-amino-1-(5-phospho-beta-D-ribosyl)imidazole-4-carboxamide + L-glutamate + H(+) [RHEA:24793]
Step 5 of 9: imidazole glycerol-phosphate synthase (EC 4.3.2.10); glutaminase (EC 3.5.1.2). Genes: hisH (FKR84_06565, A0A507ZRZ7)
  5-[(5-phospho-1-deoxy-D-ribulos-1-ylimino)methylamino]-1-(5-phospho-beta-D-ribosyl)imidazole-4-carboxamide + L-glutamine = D-erythro-1-(imidazol-4-yl)glycerol 3-phosphate + 5-amino-1-(5-phospho-beta-D-ribosyl)imidazole-4-carboxamide + L-glutamate + H(+) [RHEA:24793]
  L-glutamine + H2O = L-glutamate + NH4(+) [RHEA:15889]
Step 6 of 9: imidazoleglycerol-phosphate dehydratase (EC 4.2.1.19); histidinol-phosphatase (EC 3.1.3.15). Genes: hisB (FKR84_06570, A0A507ZW94)
  D-erythro-1-(imidazol-4-yl)glycerol 3-phosphate = 3-(imidazol-4-yl)-2-oxopropyl phosphate + H2O [RHEA:11040]
  L-histidinol phosphate + H2O = L-histidinol + phosphate [RHEA:14465]
Step 9 of 9: histidinol dehydrogenase (EC 1.1.1.23). Genes: hisD (FKR84_06580, A0A507ZMV8)
  L-histidinol + 2 NAD(+) + H2O = L-histidine + 2 NADH + 3 H(+) [RHEA:20641]
